Gut microbiome atlas model msp_1172: Glycine, serine and threonine metabolism
Organism: unclassified Christensenellaceae-Catabacteriaceae (metagenomic species pangenome msp_1172)
18 reactions.
The model file names no subsystems; reactions are grouped by the subsystem or pathway that their identifiers have in BiGG, VMH, KEGG or MetaCyc, so a group may be only a fragment of its pathway.

1. ATP:L-aspartate 4-phosphotransferase, EC 2.7.2.4
   ATP + L-Aspartate + H+ ⇌ ADP + 4-Phospho-L-aspartate  (cytosol)

2. L-Aspartate-4-semialdehyde:NADP+ oxidoreductase (phosphorylating), EC 1.2.1.11
   NADP + Phosphate + L-Aspartate4-semialdehyde ⇌ NADPH + 4-Phospho-L-aspartate  (cytosol)

3. Sarcosine:oxygen oxidoreductase (demethylating), EC 1.5.3.1
   H2O + O2 + Sarcosine → H2O2 + Glycine + Formaldehyde  (cytosol)

4. Glycine:2-oxoglutarate aminotransferase, EC 2.6.1.4
   2-Oxoglutarate + Glycine ⇌ L-Glutamate + Glyoxalate  (cytosol)

5. 3-Phosphoserine:2-oxoglutarate aminotransferase, EC 2.6.1.52
   2-Oxoglutarate + phosphoserine ⇌ L-Glutamate + 3-Phosphonooxypyruvate  (cytosol)

6. L-2,4-diaminobutyrate:2-oxoglutarate 4-aminotransferase, EC 2.6.1.76
   L-Glutamate + L-Aspartate4-semialdehyde ⇌ 2-Oxoglutarate + L-2,4-Diaminobutyrate  (cytosol)

7. L-2,4-diaminobutanoate carboxy-lyase, EC 4.1.1.86
   H+ + L-2,4-Diaminobutyrate → CO2 + 1,3-Propanediamine  (cytosol)

8. 3-Phospho-D-glycerate:NAD+ 2-oxidoreductase, EC 1.1.1.95
   NADH + H+ + 3-Phosphonooxypyruvate → NAD + 3-Phosphoglycerate  (cytosol)

9. L-Threonine acetaldehyde-lyase, EC 4.1.2.5
   Glycine + Acetaldehyde → L-Threonine  (cytosol)

10. glycine:lipoylprotein oxidoreductase (decarboxylating and, EC 1.4.4.2
   Glycine + H+ + Lipoylprotein → CO2 + S-Aminomethyldihydrolipoylprotein  (cytosol)

11. S-aminomethyldihydrolipoylprotein:(6S)-tetrahydrofolate, EC 2.1.2.10
   Tetrahydrofolate + S-Aminomethyldihydrolipoylprotein ⇌ NH3 + 5-10-Methylenetetrahydrofolate + Dihydrolipolprotein  (cytosol)

12. dihydrolipoylprotein:NAD+ oxidoreductase, EC 1.8.1.4
   NAD + Dihydrolipolprotein ⇌ NADH + H+ + Lipoylprotein  (cytosol)

13. L-Cystathionine Lysteine-lyase (deaminating), EC 4.4.1.1
   H2O + Cystathionine ⇌ NH3 + L-Cysteine + 2-Oxobutyrate  (cytosol)

14. D-Glycerate:NADP+ 2-oxidoreductase, EC 1.1.1.26, 1.1.1.29, 1.1.1.81
   NADH + H+ + Hydroxypyruvate → NAD + Glycerate  (cytosol)

15. D-Glycerate:NADP+ 2-oxidoreductase, EC 1.1.1.79, 1.1.1.81
   NADPH + H+ + Hydroxypyruvate → NADP + Glycerate  (cytosol)

16. L-Threonine:NAD+ oxidoreductase, EC 1.1.1.103
   NADH + H+ + L-2-Amino-acetoacetate → NAD + L-Threonine  (cytosol)

17. O-Phospho-L-homoserine phospho-lyase (adding water), EC 4.2.3.1, 4.2.99.2
   H2O + O-Phospho-L-homoserine → Phosphate + H+ + L-Threonine  (cytosol)

18. L-Allothreonine acetaldehyde-lyase, EC 4.1.2.5
   L-Allothreonine → Glycine + Acetaldehyde  (cytosol)